Clusters of the STRING functional association network
Organism: Brevundimonas diminuta

rRNA-binding, and EF-G domain III/V-like: rpmD, rpsE, rplR, rplF, rpsH, rplE, rplX, rplN, rpsQ, rpmC, rplV, rplB, rplW, rplD, rplC, rplM, fusA
Mixed, incl. Regulation of cell shape, and Lysozyme-like domain superfamily: ftsZ, ftsA, ftsQ, ddl, murB, murC, mraZ, rsmH, CD943_03965, CD943_03960, murE, murF, mraY, murD, ftsW, murG, CD943_03390, CD943_03175, rodA, ftsI, CD943_15275, MreC, mreB, CD943_14605, dacA, CD943_16015, CD943_16030, CD943_16180, CD943_16215, CD943_16265, CD943_00770, CD943_01430, CD943_01435, CD943_01440, GCA_000988015_01316, alr, ald, CD943_10375, mtgA, vsr_1, CD943_05245, dadA, CD943_06085, CD943_06425, alr-2, CD943_06435, CD943_06440, CD943_06570, CD943_08265, CD943_13600, murA, CD943_13610, CD943_13615, maf-2, CD943_13630, yacG, CD943_09395
Mixed, incl. Regulation of cell shape, and Lysozyme-like domain superfamily: ftsZ, ftsA, ftsQ, ddl, murB, murC, mraZ, rsmH, CD943_03965, CD943_03960, murE, murF, mraY, murD, ftsW, murG, CD943_03390, CD943_03175, rodA, ftsI, CD943_15275, MreC, mreB, CD943_14605, dacA, CD943_16015, CD943_16030, CD943_16215, CD943_16265, CD943_00770, CD943_01430, CD943_01435, CD943_01440, GCA_000988015_01316, CD943_10375, mtgA, vsr_1, CD943_05245, CD943_06085, CD943_06570, CD943_08265, CD943_13600, murA, CD943_13610, CD943_13615, maf-2, CD943_13630, yacG, CD943_09395
Mixed, incl. Peptidoglycan biosynthesis, and Cell division: ftsZ, ftsA, ftsQ, ddl, murB, murC, mraZ, rsmH, CD943_03965, CD943_03960, murE, murF, mraY, murD, ftsW, murG, CD943_03175, rodA, ftsI, CD943_15275, MreC, mreB, CD943_14605, CD943_16015, CD943_16030, CD943_16215, CD943_16265, CD943_00770, CD943_01430, CD943_01435, CD943_01440, GCA_000988015_01316, CD943_10375, mtgA, CD943_06085, CD943_06570, CD943_13600, murA, CD943_13610, CD943_13615, maf-2, CD943_13630, yacG, CD943_09395
Mixed, incl. Peptidoglycan biosynthesis, and Reproduction: ftsZ, ftsA, ftsQ, ddl, murB, murC, mraZ, rsmH, CD943_03965, CD943_03960, murE, murF, mraY, murD, ftsW, murG, CD943_03175, rodA, ftsI, CD943_15275, MreC, mreB, CD943_14605, CD943_16015, CD943_16030, CD943_16215, CD943_16265, CD943_00770, CD943_01430, CD943_01435, CD943_01440, GCA_000988015_01316, CD943_10375, mtgA, CD943_06085, CD943_06570, CD943_09395
Mixed, incl. Peptidoglycan biosynthesis, and Reproduction: ftsZ, ftsA, ftsQ, ddl, murB, murC, mraZ, rsmH, CD943_03965, CD943_03960, murE, murF, mraY, murD, ftsW, murG, CD943_03175, rodA, ftsI, CD943_15275, MreC, mreB, CD943_14605, CD943_16015, CD943_16030, CD943_16215, CD943_16265, CD943_00770, CD943_10375, CD943_06085, CD943_06570, CD943_09395
Regulation of cell shape, and Reproduction: ftsZ, ftsA, ftsQ, ddl, murB, murC, mraZ, rsmH, CD943_03965, CD943_03960, murE, murF, mraY, murD, ftsW, murG, rodA, ftsI, CD943_15275, MreC, mreB, CD943_16265, CD943_10375, CD943_06085
Cell shape, and Reproduction: ftsZ, ftsA, ftsQ, ddl, murB, murC, mraZ, rsmH, CD943_03965, CD943_03960, murE, murF, mraY, murD, ftsW, murG, CD943_16265, CD943_06085
Cell shape, and rRNA (cytosine) methyltransferase activity: mraZ, rsmH, CD943_03965, CD943_03960, murE, murF, mraY, murD, ftsW, murG
Mur ligase, C-terminal, and Lipid modification: murE, murF, mraY, murD, murG
Large ribosomal subunit, and rRNA-binding: rpmD, rplR, rpsH, rplX, rplN, rpsQ, rpmC, rplV, rplB, rplW, rplD, rplC
Mixed, incl. Cell morphogenesis, and Cell cycle protein: rodA, ftsI, MreC, mreB, CD943_10375
Transglycosylase, and Peptidase M23: CD943_16030, CD943_16215, CD943_00770, CD943_06570, CD943_09395
Mixed, incl. AAA domain, and Transglycosylase: CD943_01430, CD943_01435, CD943_01440, GCA_000988015_01316, mtgA
Mixed, incl. Maf-like protein, and Ribonuclease E/G family: CD943_13600, murA, CD943_13610, CD943_13615, maf-2, CD943_13630, yacG
Mixed, incl. Beta-lactamase enzyme family, and Mismatch repair: CD943_03390, dacA, vsr_1, CD943_05245, CD943_08265
Alanine metabolic process: CD943_16180, alr, ald, dadA, alr-2
Mixed, incl. Lytic transglycosylase activity, and NUDIX hydrolase: CD943_00015, CD943_00020, rlpA, CD943_00040, rppH
Mixed, incl. TAT protein transport complex, and Cell cycle process: CD943_12910, smc, scpB, scpA, CD943_11840, CD943_11835, CD943_11830, CD943_11825, CD943_11820, CD943_11815, CD943_03585, CD943_03580, tatA, tatB, tatC, CD943_01610, marC, murI, CD943_09295, CD943_09300
Mixed, incl. TAT protein transport complex, and Asp/Glu racemase: CD943_12910, CD943_03585, CD943_03580, tatA, tatB, tatC, CD943_01610, marC, murI, CD943_09295, CD943_09300
TAT protein transport complex, and Peptidoglycan catabolic process: CD943_12910, tatA, tatB, tatC, CD943_01610
Chromosome partition, and AAA domain: smc, scpB, scpA, CD943_11840, CD943_11835
Mixed, incl. Import across plasma membrane, and Ribosomal small subunit binding: CD943_12915, CD943_10160, manX, CD943_10170, CD943_10185, ptsP, rpoN, raiA, ptsN, CD943_07060, GCA_000988015_02719, GCA_000988015_02720
Import across plasma membrane, and Ribosomal small subunit binding: CD943_10160, manX, CD943_10170, ptsP, raiA, ptsN
Mixed, incl. Pyrimidine nucleotide salvage, and AefR-like transcriptional repressor, C-terminal domain: CD943_15780, CD943_15790, udk, CD943_15800, CD943_15805
Mixed, incl. Histone-like DNA-binding protein, and Cold-shock protein, DNA-binding: CD943_12465, CD943_12450, cspG_2, ihfA, hup_2, GCA_000988015_01301, CD943_01375, cspD, CD943_15710, CD943_05065, mscL, ihfB
Histone-like DNA-binding protein: ihfA, hup_2, CD943_05065, mscL, ihfB
Cold-shock protein, DNA-binding, and Glyoxalase/fosfomycin resistance/dioxygenase domain: CD943_12450, cspG_2, GCA_000988015_01301, CD943_01375, cspD
Mixed, incl. Horizontal gene transfer, and S-adenosyl-L-methionine: dprA, CD943_14740, prmA, CD943_14270, CD943_10320, CD943_11230, trmL, CD943_02485, GCA_000988015_02618, GCA_000988015_02619, CD943_08500, CD943_08510, CD943_08515, rsmI, HemW, rdgB, GCA_000988015_02627, CD943_08540, CD943_08545, CD943_08550, CD943_09440, CD943_09445, yrbA, CD943_09455
Mixed, incl. Horizontal gene transfer, and DNA duplex unwinding: dprA, CD943_14740, CD943_10320, GCA_000988015_02618, GCA_000988015_02619, CD943_08500, CD943_08510, CD943_08515, rsmI, HemW, rdgB, GCA_000988015_02627, CD943_08540, CD943_08545, CD943_08550
Mixed, incl. Radical SAM, alpha/beta horseshoe, and RNA 2-O-methyltransferase activity: CD943_08500, CD943_08510, CD943_08515, rsmI, HemW, rdgB, GCA_000988015_02627, CD943_08540, CD943_08545, CD943_08550
Mixed, incl. Radical SAM, alpha/beta horseshoe, and RNA 2-O-methyltransferase activity: CD943_08510, CD943_08515, rsmI, HemW, rdgB
Horizontal gene transfer, and Subunit ChlI of Mg-chelatase: dprA, CD943_14740, CD943_10320, GCA_000988015_02618, GCA_000988015_02619
Alpha/beta knot methyltransferases, and Protein-L-isoaspartate(D-aspartate) O-methyltransferase (PCMT): prmA, CD943_14270, CD943_11230, trmL, CD943_02485
Glutathione metabolism, and Cell death: CD943_03410, gor, CD943_15260, CD943_14315, CD943_14310, CD943_14305, CD943_14300, CD943_14295, CD943_14290, CD943_14285, CD943_14280, bsaA, pepA, CD943_10385, CD943_10505, CD943_10690, CD943_11225, ggt, CD943_04230, CD943_05240, CD943_06860, pepA-2, gshB, CD943_00565
Glutathione metabolism: CD943_03410, gor, CD943_15260, CD943_14290, bsaA, CD943_10385, CD943_10505, CD943_10690, ggt, CD943_04230, CD943_05240, gshB, CD943_00565
Glutathione biosynthetic process, and Arachidonic acid metabolism: CD943_03410, gor, bsaA, CD943_10690, CD943_05240, gshB
Glutathione S-transferase, N-terminal: CD943_15260, CD943_14290, CD943_10385, CD943_10505, CD943_04230, CD943_00565
Mixed, incl. Cell death, and Creatinase, N-terminal: CD943_14315, CD943_14310, CD943_14305, CD943_14300, CD943_14295, CD943_14285, CD943_14280
Electron transport chain, and Peptidase M16, N-terminal: CD943_13125, CD943_03470, cyoA, cyoB, cyoC, cyoD, CD943_15145, CD943_14875, CD943_14870, CD943_14860, nuoN, CD943_14850, CD943_14845, nuoK_1, CD943_14835, nuoI, CD943_14825, CD943_14820, nuoH_1, CD943_14810, NuoF, CD943_14800, nqo2, nuoD, nuoC, nuoB, ndhC_1, abgT, CD943_14070, ctaA, acpP, CD943_10315, CD943_10520, CD943_10635, CD943_09935, coxB, CD943_09945, fbcH, petB, petA_1, CD943_05265, CD943_05270, CD943_05275, ctaE, ctaG, CD943_05290, ctaB, ctaDII, coxB-2, GCA_000988015_02259, CD943_06850, CD943_07190, PetA, GCA_000988015_02957, GCA_000988015_02958, GCA_000988015_02959, GCA_000988015_02960, GCA_000988015_02961, GCA_000988015_02962, GCA_000988015_02964
